L-methionine biosynthesis via de novo pathway in Coxiella burnetii RSA 493

Class: Amino-acid biosynthesis. Proteins placed by automatic annotation (unreviewed entries).

Sub-pathway: L-homoserine from L-aspartate
Step 1 of 3: aspartate kinase (EC 2.7.2.4). Genes: CBU_1051 (Q83CQ7)
  L-aspartate + ATP = 4-phospho-L-aspartate + ADP [RHEA:23776]
Step 2 of 3: aspartate-semialdehyde dehydrogenase (EC 1.2.1.11). Genes: asd (CBU_0875, Q83D66)
  L-aspartate 4-semialdehyde + phosphate + NADP(+) = 4-phospho-L-aspartate + NADPH + H(+) [RHEA:24284]
